Biotin biosynthesis in Paractinoplanes brasiliensis

Class: Cofactor biosynthesis. Proteins placed by automatic annotation (unreviewed entries).

Sub-pathway: 7,8-diaminononanoate from 8-amino-7-oxononanoate (SAM route)
Step 1 of 1: adenosylmethionine--8-amino-7-oxononanoate transaminase (EC 2.6.1.62). Genes: bioA (C8E87_5355, A0A4R6JY18)
  (8S)-8-amino-7-oxononanoate + S-adenosyl-L-methionine = S-adenosyl-4-methylsulfanyl-2-oxobutanoate + (7R,8S)-7,8-diammoniononanoate [RHEA:16861]

Sub-pathway: biotin from 7,8-diaminononanoate
Step 1 of 2: dethiobiotin synthase (EC 6.3.3.3). Genes: bioD (C8E87_4641, A0A4R6JVY7)
  (7R,8S)-7,8-diammoniononanoate + CO2 + ATP = (4R,5S)-dethiobiotin + ADP + phosphate + 3 H(+) [RHEA:15805]
Step 2 of 2: biotin synthase (EC 2.8.1.6). Genes: bioB (C8E87_4643, A0A4R6JYC1)
  (4R,5S)-dethiobiotin + (sulfur carrier)-SH + 2 reduced [2Fe-2S]-[ferredoxin] + 2 S-adenosyl-L-methionine = (sulfur carrier)-H + biotin + 2 5'-deoxyadenosine + 2 L-methionine + 2 oxidized [2Fe-2S]-[ferredoxin] [RHEA:22060]
